# Solute transport > carrier-mediated transport > DMT superfamily > NST-TPT group > phosphometabolite transporter (KVAG)

Organism: Chenopodium quinoa
Source: MapMan bin assignment (MapMan store resource 546)

Genes assigned to this bin (2):
- aur62027885-ra
- aur62019045-ra

Identifier: 24.2.1.1.2
Parent bin: Solute transport > carrier-mediated transport > DMT superfamily > NST-TPT group
